Pyruvate metabolism in Anaerococcus jeddahensis DSM 100537
Subsystem of AGORA2 Anaerococcus jeddahensis DSM 100537, a genome-scale metabolic model of Anaerococcus jeddahensis DSM 100537, version 2.01. It holds 16 reactions and 18 genes.

1. aldehyde dehydrogenase (aminoacetaldehyde, nad[c]) (AACGLYDH), EC 1.2.1.3
   Aminoacetaldehyde + H2O + NAD+ <=> Glycine + 2 H+ + NADH  (cytosol)
   Genes: BN2087_RS05740
   MetaNetX MNXR27865

2. acetaldehyde dehydrogenase (acetylating) (ACALD), EC 1.2.1.10
   Acetaldehyde + CoA + NAD+ <=> Acetyl-CoA + H+ + NADH  (cytosol)
   Genes: BN2087_RS01810 or BN2087_RS01780
   MetaNetX MNXR353

3. Pyruvate-flavodoxin oxidoreductase (EC 1.2.7.-) (POR4), EC 1.2.7.1
   Acetyl-CoA + CO2 + Reduced ferredoxin <=> CoA + Oxidized ferredoxin + H+ + Pyruvate  (cytosol)
   Genes: BN2087_RS03190 or BN2087_RS05935
   MetaNetX MNXR84837

4. phosphotransacetylase (PTAr), EC 2.3.1.8
   Acetyl-CoA + phosphate <=> Acetyl phosphate + CoA  (cytosol)
   Genes: BN2087_RS02745
   MetaNetX MNXR4502

5. acetate kinase (ACKr), EC 2.7.2.1
   Acetate + ATP <=> Acetyl phosphate + ADP  (cytosol)
   Genes: BN2087_RS07435
   MetaNetX MNXR390

6. acylphosphatase (2) (ACYP_2), EC 3.6.1.7
   Acetyl phosphate + H2O => Acetate + H+ + phosphate  (cytosol)
   Genes: BN2087_RS05720
   MetaNetX MNXR461

7. alcohol dehydrogenase (glycerol) (ALCD19), EC 1.1.1.1
   D-Glyceraldehyde + H+ + NADH <=> Glycerol + NAD+  (cytosol)
   Genes: BN2087_RS01780
   MetaNetX MNXR68334

8. alcohol dehydrogenase (butanol) (ALCD4), EC 1.1.1.-
   butanol + NAD+ <=> Butanal + H+ + NADH  (cytosol)
   Genes: BN2087_RS01465
   MetaNetX MNXR15352

9. alcohol dehydrogenase Propanal (ALCDPPAL)
   H+ + NADH + Propanal <=> NAD+ + 1-Propanol  (cytosol)
   Genes: BN2087_RS01780

10. Aldose Reductase (Methylglyoxal) (ALR2), EC 1.1.1.-
   H+ + methylglyoxal + NADPH => hydroxyacetone + NADP+  (cytosol)
   Genes: BN2087_RS01465
   Rhea 27989; KEGG R02528; MetaNetX MNXR95788

11. Dihydroxyacetone phosphotransferase (DHAPT), EC 2.7.1.121
   glycerone + Phosphoenolpyruvate => Dihydroxyacetone phosphate + Pyruvate  (cytosol)
   Genes: BN2087_RS06965 or BN2087_RS06965 or BN2087_RS06970 or BN2087_RS06975 or BN2087_RS06805
   MetaNetX MNXR1539

12. L-Lactate dehydrogenase (ubiquinone) (L_LACD2), EC 1.1.2.3
   L-lactate + Ubiquinone-8 => Pyruvate + Ubiquinol-8  (cytosol)
   Genes: BN2087_RS05675 or BN2087_RS07085
   MetaNetX MNXR55668

13. L-Lactate dehydrogenase (menaquinone) (L_LACD3), EC 1.1.2.3
   L-lactate + Menaquinone 8 => Menaquinol 8 + Pyruvate  (cytosol)
   Genes: BN2087_RS07085 or BN2087_RS05675
   MetaNetX MNXR69304

14. Malic Enzyme (NADP) (ME2), EC 1.1.1.40
   L-malate + NADP+ => CO2 + NADPH + Pyruvate  (cytosol)
   Genes: BN2087_RS00370
   Rhea 18256; KEGG R00216; MetaNetX MNXR101443

15. Hydroxyacylglutathione Hydrolase (GLYOX), EC 3.1.2.6
   H2O + (R)-S-lactoylglutathionate(1-) => Reduced glutathione + H+ + D-lactate  (cytosol)
   Genes: BN2087_RS05635
   Rhea 25248; KEGG R01736; MetaNetX MNXR100353

16. Lactoylglutathione Lyase (LGTHL), EC 4.4.1.5
   Reduced glutathione + methylglyoxal => (R)-S-lactoylglutathionate(1-)  (cytosol)
   Genes: BN2087_RS08650
   Rhea 19072; KEGG R02530; MetaNetX MNXR100355

Genes: BN2087_RS05740, BN2087_RS01810, BN2087_RS01780, BN2087_RS07435, BN2087_RS05720, BN2087_RS01465, BN2087_RS06965, BN2087_RS06970, BN2087_RS06975, BN2087_RS06805, BN2087_RS05635, BN2087_RS08650, BN2087_RS05675, BN2087_RS07085, BN2087_RS00370, BN2087_RS03190, BN2087_RS05935, BN2087_RS02745